RP9: predicted functional interactions
Reactome functional interaction network. Organism: Homo sapiens.

RP9 has a predicted functional interaction (classifier score) with CIR1 (0.91), SNRNP40 (0.91), SREK1IP1 (0.94).